# Protein translocation > nucleus > nucleocytoplasmic transport > nuclear pore complex (NPC) > central subcomplex > nucleoporin (NUP62)

Organism: Digitaria exilis
Source: MapMan bin assignment (PLAZA 5.0)

Genes assigned to this bin (2):
- Dexi5A01G0032990
- Dexi5B01G0033140

Identifier: 23.5.1.1.6.2
Parent bin: Protein translocation > nucleus > nucleocytoplasmic transport > nuclear pore complex (NPC) > central subcomplex
